Flp/Tad pili in Peteryoungia desertarenae ADMK78

Genome GCF_005860795.2 (Alphaproteobacteria); 10 of 12 orthologous groups present.

- CpaA, Flp/Tad pilus assembly peptidase CpaA/TadV (COG4960): FE840_RS05645 (WP_138285800.1, 170 aa)
- CpaB, Flp/Tad pilus assembly protein CpaB/RcpC (COG3745): FE840_RS05640 (WP_138285801.1, 273 aa)
- CpaC, Flp/Tad pilus assembly secretin CpaC/RcpA (COG4964): FE840_RS05635 (WP_246318891.1, 506 aa), FE840_RS05655 (WP_246318856.1, 136 aa)
- CpaE, Flp/Tad pilus assembly ATPase CpaE/TadZ, contains N-terminal REC/TadZ_N domain (COG4963): FE840_RS05625 (WP_138285803.1, 430 aa)
- CpaF, Flp/Tad pilus assembly ATPase CpaF/TadA (COG4962): FE840_RS05620 (WP_138285804.1, 495 aa), FE840_RS19175 (WP_138289244.1, 326 aa)
- Flp, Flp/Tad pilus pilin protein Flp (COG3847): FE840_RS02710 (WP_138287364.1, 56 aa), FE840_RS05650 (WP_138285799.1, 56 aa)
- TadB, Flp/Tad pilus assembly platform protein TadB (COG4965): FE840_RS05615 (WP_138285805.1, 337 aa)
- TadC, Flp/Tad pilus assembly platform protein TadC (COG2064): FE840_RS05610 (WP_138285806.1, 328 aa)
- TadD, Flp/Tad pilus assembly pilotin TadD, contains TPR repeats (COG5010): FE840_RS05800 (WP_138286001.1, 276 aa)
- TadE, Flp/Tad pilus assembly protein TadE/TadG (TadG includes C-terminal von Willebrand factor A (vWFA) domain) (COG4961): FE840_RS00385 (WP_179028196.1, 416 aa), FE840_RS02585 (WP_138288610.1, 452 aa), FE840_RS02590 (WP_138288611.1, 167 aa), FE840_RS02595 (WP_138288612.1, 175 aa), FE840_RS05660 (WP_138286004.1, 207 aa), FE840_RS05665 (WP_138285798.1, 182 aa), FE840_RS09865 (WP_138288256.1, 416 aa), FE840_RS13865 (WP_138286087.1, 223 aa), FE840_RS13870 (WP_138286088.1, 173 aa), FE840_RS13875 (WP_138286089.1, 429 aa), FE840_RS18260 (WP_171033702.1, 229 aa), FE840_RS18270 (WP_138287415.1, 178 aa), FE840_RS18275 (WP_138287414.1, 171 aa)
Not found in this genome: RcpB (COG6008), TadF (COG6007)
